MapMan bin: Photosynthesis > photophosphorylation > photosystem II > repair and reassembly cycle > repair factor (PPL1)
Species: Secale cereale
Database: MapMan bin assignment (PLAZA 5.0)
Identifier: 1.1.1.4.4
Parent bin: Photosynthesis > photophosphorylation > photosystem II > repair and reassembly cycle

Genes assigned to this bin (1):
- GWHGASIY017874
